L-methionine biosynthesis via salvage pathway in Aquisalinus flavus

Class: Amino-acid biosynthesis. Proteins placed by automatic annotation (unreviewed entries).

Sub-pathway: S-methyl-5-thio-alpha-D-ribose 1-phosphate from S-methyl-5'-thioadenosine (phosphorylase route)
Step 1 of 1: S-methyl-5'-thioadenosine phosphorylase (EC 2.4.2.28). Genes: mtnP (GCM10011342_05140, A0A8J2V133)
  S-methyl-5'-thioadenosine + phosphate = 5-(methylsulfanyl)-alpha-D-ribose 1-phosphate + adenine [RHEA:11852]
